MapMan bin: Protein modification > phosphorylation > Aurora kinase
Species: Chondrus crispus
Database: MapMan bin assignment (Mercator4 X4, Ensembl Plants 39)
Identifier: 18.8.8
Parent bin: Protein modification > phosphorylation

Genes assigned to this bin (2):
- CHC_T00008947001 (Serine/threonine protein kinase)
- CHC_T00009288001 (Serine/threonine protein kinase)
